UMP biosynthesis via salvage pathway in Callosobruchus maculatus

Class: Pyrimidine metabolism. Proteins placed by automatic annotation (unreviewed entries).

Sub-pathway: UMP from uridine
Step 1 of 1: uridine/cytidine kinase (EC 2.7.1.48). Genes: CALMAC_LOCUS20896 (A0A653DXX1)
  cytidine + ATP = CMP + ADP + H(+) [RHEA:24674]
  uridine + ATP = UMP + ADP + H(+) [RHEA:16825]
